L-histidine degradation into L-glutamate in Pseudoxanthomonas taiwanensis J19

Class: Amino-acid degradation. Proteins placed by automatic annotation (unreviewed entries).

Sub-pathway: N-formimidoyl-L-glutamate from L-histidine
Step 2 of 3: urocanate hydratase (EC 4.2.1.49). Genes: hutU (L613_008300000100, A0A562D0U4)
  4-imidazolone-5-propanoate = trans-urocanate + H2O [RHEA:13101]
Step 3 of 3: imidazolonepropionase (EC 3.5.2.7). Genes: hutI (L613_002400000320, A0A562DLS5)
  4-imidazolone-5-propanoate + H2O = N-formimidoyl-L-glutamate [RHEA:23660]
